Organism: Nocardioides albertanoniae. Proteins placed by automatic annotation (unreviewed entries).

Sub-pathway: (4-hydroxyphenyl)pyruvate from prephenate (NAD(+) route)
Step 1 of 1: prephenate dehydrogenase (EC 1.3.1.12). Genes: FB381_2614 (A0A543A804)
  prephenate + NAD(+) = 3-(4-hydroxyphenyl)pyruvate + CO2 + NADH [RHEA:13869]

Pathway: L-tyrosine biosynthesis (amino-acid biosynthesis) in Nocardioides albertanoniae.
